One subsystem of AGORA2 Bacteroides fragilis ERR2230137, a genome-scale metabolic model of Bacteroides fragilis ERR2230137, version 2.01: 7 reactions and 4 genes.

1. L,L-diaminopimelate aminotransferase, EC 2.6.1.83
   LL-2,6-Diaminoheptanedioate + 2-Oxoglutarate ⇌ L-glutamate + H2O + H+ + 2,3,4,5-Tetrahydrodipicolinate  (cytosol)
   Genes: ERR2230137.contigs.RAST.CDS.1524

2. Dihydrodipicolinate reductase (NADPH), reversible, EC 1.3.1.26
   2,3-Dihydrodipicolinate + H+ + NADPH ⇌ NADP+ + 2,3,4,5-Tetrahydrodipicolinate  (cytosol)

3. diaminopimelate epimerase, EC 5.1.1.7
   LL-2,6-Diaminoheptanedioate ⇌ meso-2,6-Diaminoheptanedioate  (cytosol)
   Genes: ERR2230137.contigs.RAST.CDS.1523

4. diaminopimelate decarboxylase, EC 4.1.1.20
   meso-2,6-Diaminoheptanedioate + H+ → CO2 + L-lysine  (cytosol)
   Genes: ERR2230137.contigs.RAST.CDS.657

5. Lysine 2,3-aminomutase (EC 5.4.3.2)
   L-lysine ⇌ (3S)-3,6-Diaminohexanoate  (cytosol)
   Genes: ERR2230137.contigs.RAST.CDS.3337

6. dihydrodipicolinate synthase, EC 4.3.3.7
   L-Aspartate 4-semialdehyde + Pyruvate → 2,3-Dihydrodipicolinate + 2 H2O + H+  (cytosol)

7. L-2-Amino-6-oxopimelate conversion to 2,3,4,5-Tetrahydrodipicolinate (spontaneous)
   L-2-Amino-6-oxopimelate → H2O + H+ + 2,3,4,5-Tetrahydrodipicolinate  (cytosol)

Genes: ERR2230137.contigs.RAST.CDS.1524, ERR2230137.contigs.RAST.CDS.657, ERR2230137.contigs.RAST.CDS.1523, ERR2230137.contigs.RAST.CDS.3337

Subsystem: Lysine metabolism